Organism: Canis lupus familiaris

Receptors in cell-cell communication lists:
1. LRP2: listed by ConnectomeDB2025; inferred from the human pair; PMID 15670845
2. MC4R: listed by ConnectomeDB2025; inferred from the human pair; PMID 28273060
3. SLC22A17: listed by ConnectomeDB2025; inferred from the human pair; PMID 26635366

Ligand: LCN2